Cell wall organisation > cellulose > cellulose modification > class-B endo-1,4-beta-glucanase
Cucumis sativus, MapMan bin assignment (MapMan store resource 536)

Identifier: 21.1.3.1
Parent bin: Cell wall organisation > cellulose > cellulose modification

Genes assigned to this bin (4):
- csav3_4g000960
- csav3_5g028270
- csav3_5g039790
- csav3_7g029570
